A KEGG organism pathway
Organism: Staphylococcus argenteus (Prokaryotes > Bacteria > Bacilli > Staphylococcus)
Projected from a reference pathway through KEGG orthologs, so not all of it need apply to this organism.

[Reactions]
* L-Tyrosine <=> 3-(4-Hydroxyphenyl)pyruvate. L-Tyrosine + 2-Oxoglutarate <=> 3-(4-Hydroxyphenyl)pyruvate + L-Glutamate (R00734, EC 2.6.1.9). Catalysed by histidinol-phosphate aminotransferase: SAMSHR1132_06690, SAMSHR1132_25040.
* Prephenate => 3-(4-Hydroxyphenyl)pyruvate. Prephenate + NAD+ <=> 3-(4-Hydroxyphenyl)pyruvate + CO2 + NADH + H+ (R01728, EC 1.3.1.12). Catalysed by prephenate dehydrogenase: SAMSHR1132_12080.

This pathway is Novobiocin biosynthesis - Staphylococcus argenteus.
KEGG pathway suh00401
Class: Metabolism > Biosynthesis of other secondary metabolites
